Organism: Mangrovibacter phragmitis. Proteins placed by automatic annotation (unreviewed entries).

Member: glycine hydroxymethyltransferase (EC 2.1.2.1). Genes: glyA (A9B99_19065, A0A1B7L6G6)
  (6R)-5,10-methylene-5,6,7,8-tetrahydrofolate + glycine + H2O = (6S)-5,6,7,8-tetrahydrofolate + L-serine [RHEA:15481]
Member: methylenetetrahydrofolate reductase (NADH) (EC 1.5.1.54); methylenetetrahydrofolate reductase [NAD(P)H] (EC 1.5.1.20). Genes: A9B99_19315 (A0A1B7L614)
  (6S)-5-methyl-5,6,7,8-tetrahydrofolate + NAD(+) = (6R)-5,10-methylene-5,6,7,8-tetrahydrofolate + NADH + H(+) [RHEA:19821]
Member: methylenetetrahydrofolate dehydrogenase (NADP(+)) (EC 1.5.1.5); methenyltetrahydrofolate cyclohydrolase (EC 3.5.4.9). Genes: folD (A9B99_11580, A0A1B7L192)
  (6R)-5,10-methylene-5,6,7,8-tetrahydrofolate + NADP(+) = (6R)-5,10-methenyltetrahydrofolate + NADPH [RHEA:22812]
  (6R)-5,10-methenyltetrahydrofolate + H2O = (6R)-10-formyltetrahydrofolate + H(+) [RHEA:23700]

Pathway: tetrahydrofolate interconversion (one-carbon metabolism) in Mangrovibacter phragmitis.
